Hadha
Organism: Mus musculus (translated from human by orthology)
Evidence: text mining, prediction, high-throughput screens or automatic expansion of pathway diagrams; not curated as such by hand
Identifier: Q8BMS1
Protein name: Trifunctional enzyme subunit alpha, mitochondrial

Text-mined or predicted regulation:
Transcription factors without a cited paper, each regulates transcription of Hadha: Cebpa, Ctcf, E2f1, Esr1, Spi1 [PAZAR, DoRothEA confidence D]; Hnf4a [ENCODE-proximal, PAZAR, DoRothEA confidence D]; Snapc4 [ReMap, DoRothEA confidence D]